Photosynthesis > photophosphorylation > photosystem I > PS-I complex > component PsaG
Solanum lycopersicum, MapMan bin assignment (MapMan store resource 539)

Identifier: 1.1.4.2.7
Parent bin: Photosynthesis > photophosphorylation > photosystem I > PS-I complex

Genes assigned to this bin (1):
- LOC101263732 (photosystem I reaction center subunit V, chloroplastic)
